Organism: Litorilituus sediminis. Proteins placed by automatic annotation (unreviewed entries).

Sub-pathway: CoA from (R)-pantothenate
Step 1 of 5: pantothenate kinase (EC 2.7.1.33). Genes: coaX (EMK97_09895, A0A4P6P4X2)
  (R)-pantothenate + ATP = (R)-4'-phosphopantothenate + ADP + H(+) [RHEA:16373]
Step 3 of 5: phosphopantothenoylcysteine decarboxylase (EC 4.1.1.36); phosphopantothenate--cysteine ligase (CTP) (EC 6.3.2.5). Genes: coaBC (EMK97_12125, A0A4P6P4F8)
  N-[(R)-4-phosphopantothenoyl]-L-cysteine + H(+) = (R)-4'-phosphopantetheine + CO2 [RHEA:16793]
  (R)-4'-phosphopantothenate + L-cysteine + CTP = N-[(R)-4-phosphopantothenoyl]-L-cysteine + CMP + diphosphate + H(+) [RHEA:19397]
Step 4 of 5: pantetheine-phosphate adenylyltransferase (EC 2.7.7.3). Genes: coaD (EMK97_12170, A0A4P6P831)
  (R)-4'-phosphopantetheine + ATP + H(+) = 3'-dephospho-CoA + diphosphate [RHEA:19801]
Step 5 of 5: dephospho-CoA kinase (EC 2.7.1.24). Genes: coaE (EMK97_14220, A0A4P6P5R1)
  3'-dephospho-CoA + ATP = ADP + CoA + H(+) [RHEA:18245]

Pathway: coenzyme A biosynthesis (cofactor biosynthesis) in Litorilituus sediminis.
